L4f_c (haecon-GEM): Vitamin B12 metabolism
Organism: Haemonchus contortus
3 reactions and 2 genes.

1. MAR08613
   2 aquacob(III)alamin + NADH -> 2 cob(II)alamin + H+ + 2 H2O + NAD+  (cytosol)

2. ATP:cob(I)alamin Co-beta-adenosyltransferase (MAR08615), EC 2.5.1.17
   cob(II)alamin + NADH -> cob(I)alamin + H+ + NAD+  (mitochondria)
   Genes: V3C99_001528 or V3C99_012774

3. ATP:cob(I)alamin Co-beta-adenosyltransferase (MAR08616), EC 2.5.1.17
   ATP + cob(I)alamin + H+ -> cobamide-coenzyme + triphosphate  (mitochondria)
   Genes: V3C99_001528 or V3C99_012774